phaeogem Fistulifera solaris: Reactions with no subsystem (part 3 of 10)
Organism: Fistulifera solaris
1096 reactions and 4134 genes.

248. Skp1-HyPro GlcNAc-transferase (2.4.1.229-RXN)
   UDP-N-acetyl-α-D-glucosamine + a [protein]-trans-4-hydroxy-L-proline -> a protein-O-(N-acetyl-D-glucosaminyl)-trans-4-hydroxy-L-proline + UDP + H+  (cytosol)
   Genes: (FisN_5Lh460) or (FisN_13Hh109 and FisN_13Lh109) or (FisN_1Lh328 and FisN_1Hh328)

249. N-acetylglucosaminyltransferase I (2.4.1.94-RXN)
   UDP-N-acetyl-α-D-glucosamine + a [protein]-L-asparagine <-> H+ + a [protein]-N4-(N-acetyl-β-D-glucosaminyl)-L-asparagine + UDP  (cytosol)
   Genes: (FisN_3Lu146) or (FisN_10Hh060 and FisN_10Lh060) or (FisN_6Hh172 and FisN_6Lh172)

250. peptide-N4-(N-acetyl-beta-glucosaminyl) asparagine amidase (3.5.1.52-RXN)
   a [protein]-N4-(N-acetyl-β-D-glucosaminyl)-L-asparagine + H2O -> N-acetyl-β-glucosaminylamine + a [protein]-L-aspartate + H+  (cytosol)
   Genes: (FisN_10Lh092 and FisN_10Hh092) or (FisN_2Lh549 and FisN_2Hh549) or (FisN_28Lh105 and FisN_28Hh105) or (FisN_23Hh225 and FisN_23Lh225) or (FisN_9Hh190 and FisN_9Lh190)

251. deoxyhypusine synthase (2.5.1.46-RXN)
   spermidine + an [eIF5A-precursor]-lysine -> an [eIF5A-precursor]-deoxyhypusine + propane-1,3-diamine + H+  (cytosol)
   Genes: FisN_12Hh291 and FisN_12Lh291

252. 2.7.11.10-RXN
   ATP + an IκB protein <-> ADP + a phosphorylated IκB protein  (cytosol)
   Genes: (FisN_12Lh319 and FisN_12Hh319) or (FisN_12Hh279)

253. ATP:rhodopsin phosphotransferase (2.7.11.14-RXN)
   a rhodopsin + ATP <-> a phosphorhodopsin + ADP  (cytosol)
   Genes: FisN_17Lh010 and FisN_17Hh010

254. beta-adrenergic-receptor kinase (2.7.11.15-RXN)
   ATP + a β-adrenergic receptor <-> ADP + a phosphorylated β-adrenergic receptor  (cytosol)
   Genes: FisN_17Lh010 and FisN_17Hh010

255. ATP:[G-protein-coupled receptor] phosphotransferase (2.7.11.16-RXN)
   ATP + a G protein-coupled receptor <-> ADP + a phosphorylated G protein-coupled receptor  (cytosol)
   Genes: (FisN_24Lh100 and FisN_24Hh100) or (FisN_17Lh010 and FisN_17Hh010)

256. ATP:myosin-light-chain O-phosphotransferase (2.7.11.18-RXN)
   ATP + a [myosin light-chain] L-serine <-> a [myosin light-chain] L-serine phosphate + ADP + H+  (cytosol)
   Genes: FisN_7Hh081 and FisN_7Lh122 and FisN_7Lh081 and FisN_7Hh122

257. ATP:phosphorylase-b phosphotransferase (2.7.11.19-RXN)
   a phosphorylase b + 2 ATP <-> a phosphorylase a + 2 ADP  (cytosol)
   Genes: (FisN_3Hh416 and FisN_3Lh416) or (FisN_2Hh488 and FisN_2Lh488)

258. elongation factor 2 kinase (2.7.11.20-RXN)
   ATP + elongation factor 2 <-> ADP + phosphorylated elongation-factor 2  (cytosol)
   Genes: FisN_5Lh339 and FisN_5Hh339

259. mitogen-activated protein kinase 1/3 (2.7.11.24-RXN)
   ATP + a protein containing an (L-serine/L-threonine)-L-proline motif -> ADP + a protein containing a phosphorylated (L-serine/L-threonine)-L-proline motif + H+  (cytosol)
   Genes: (FisN_25Hh002 and FisN_25Lh002) or (FisN_12Lh029 and FisN_12Hh029) or (FisN_25Lh142 and FisN_25Hh142) or (FisN_21Hh261 and FisN_21Lh261) or (FisN_1Lh331 and FisN_1Hh331) or (FisN_12Lh319 and FisN_12Hh319) or (FisN_12Hh279) or (FisN_1Hh648 and FisN_1Lh648) or (FisN_5Lh151 and FisN_5Hh151)

260. sterile alpha motif and leucine zipper containing kinase AZK (2.7.11.25-RXN)
   ATP + a [MAP kinase kinase]-(L-serine/L-threonine) -> ADP + a [MAP kinase kinase] (L-serine/L-threonine) phosphate + H+  (cytosol)
   Genes: (FisN_17Lh016 and FisN_17Hh016) or (FisN_15Hh190 and FisN_15Lh190) or (FisN_12Lh319 and FisN_12Hh319) or (FisN_17Lh216 and FisN_17Hh216) or (FisN_3Lh179 and FisN_3Hh179) or (FisN_12Hh279) or (FisN_5Hh191) or (FisN_6Hh059) or (FisN_3Lh205) or (FisN_3Hh205) or (FisN_17Lh079) or (FisN_6Lh059) or (FisN_17Hh079)

261. 2.7.11.30-RXN
   ATP + a [receptor protein] Ser/Thr -> ADP + a [receptor protein] (L-serine/L-threonine) phosphate + H+  (cytosol)
   Genes: (FisN_12Lh319 and FisN_12Hh319) or (FisN_22Hh127 and FisN_22Lh127) or (FisN_12Hh279)

262. ATP:[myosin heavy-chain] O-phosphotransferase (2.7.11.7-RXN)
   a myosin heavy chain + ATP <-> a myosin-heavy chain-phosphate + ADP  (cytosol)
   Genes: FisN_13Hh048 and FisN_13Lh048

263. 2.7.11.8-RXN
   Fas-activated serine/threonine protein + ATP <-> Fas-activated serine/threonine phosphoprotein + ADP  (cytosol)
   Genes: (FisN_12Lh319 and FisN_12Hh319) or (FisN_12Hh279)

264. 2.7.11.9-RXN
   Goodpasture antigen-binding protein + ATP <-> Goodpasture antigen-binding phosphoprotein + ADP  (cytosol)
   Genes: (FisN_12Lh319 and FisN_12Hh319) or (FisN_12Hh279)

265. 5'-AMP-activated protein kinase, catalytic alpha subunit (2.7.12.1-RXN)
   ATP + a [protein]-L-serine -> ADP + a [protein]-O-phospho-L-serine + H+  (cytosol)
   Genes: (FisN_12Lh319 and FisN_12Hh319) or (FisN_22Hh127 and FisN_22Lh127) or (FisN_38Lh012 and FisN_38Hh012 and FisN_30Lh015 and FisN_30Hh015) or (FisN_19Lh275 and FisN_19Hh275 and FisN_2Lh110 and FisN_11Hh095 and FisN_19Hh273 and FisN_11Lh095 and FisN_19Lh273 and FisN_2Hh110) or (FisN_24Lh100 and FisN_24Hh100) or (FisN_14Lh191 and FisN_14Hh191) or (FisN_17Hh004) or (FisN_17Lh004)

266. mitogen-activated protein kinase kinase 1 (2.7.12.2-RXN)
   ATP + a [mitogen-activated protein kinase]-L-threonine <-> a [mitogen-activated protein kinase] L-threonine phosphate + ADP + H+  (cytosol)
   Genes: (FisN_4Hh063 and FisN_4Lh063) or (FisN_21Hh156 and FisN_21Lh156) or (FisN_21Hh261 and FisN_21Lh261)

267. nucleoside-triphosphate--adenylate kinase (2.7.4.10-RXN)
   a nucleoside triphosphate + AMP <-> a nucleoside diphosphate + ADP  (cytosol)
   Genes: (FisN_5Lh119 and FisN_5Hh119) or (FisN_1Hh336 and FisN_1Lh336)

268. polyribonucleotide nucleotidyltransferase (2.7.7.8-RXN)
   a single-stranded RNA + phosphate <-> a single-stranded RNA + a nucleoside diphosphate  (cytosol)
   Genes: (FisN_21Hh018 and FisN_21Lh018) or (FisN_5Hh248 and FisN_5Lh248)

269. soluble calcium-activated nucleotidase 1 (NUCLEOSIDE-DIPHOSPHATASE-RXN)
   a nucleoside diphosphate + H2O -> a nucleoside 5'-monophosphate + phosphate + H+  (cytosol)
   Genes: (FisN_5Hh008 and FisN_5Lh008) or (FisN_17Lh019 and FisN_17Hh019) or (FisN_30Hh003 and FisN_30Lh003) or (FisN_3Hh115 and FisN_3Lh115) or (FisN_6Hh314 and FisN_6Lh314) or (FisN_5Hh327)

270. lysosomal acid phosphatase (RXN-14473)
   a nucleoside 5'-monophosphate + H2O -> a nucleoside + phosphate  (cytosol)
   Genes: (FisN_32Lh050) or (FisN_6Lh342) or (FisN_7Lh251) or (FisN_6Lh182) or (FisN_6Hh182) or (FisN_32Hh050) or (FisN_6Hh342)

271. NDP-glucose:D-fructose 2-alpha-D-glucosyltransferase (RXN-6222)
   a nucleoside diphosphate-glucose + D-fructofuranose <-> a nucleoside diphosphate + sucrose + H+  (cytosol)
   Genes: (FisN_19Lh140 and FisN_19Hh140) or (FisN_6Hh387 and FisN_6Lh387)

272. UTP:alpha-D-xylose-1-phosphate uridylyltransferase (2.7.7.11-RXN)
   H+ + α-D-xylose 1-phosphate + UTP <-> UDP-α-D-xylose + diphosphate  (cytosol)
   Genes: (FisN_22Hh192 and FisN_22Lh192) or (FisN_13Lh252 and FisN_13Hh252)

273. UDP-sugar pyrophosphorylase (2.7.7.64-RXN)
   UTP + a sugar 1-phosphate + H+ <-> diphosphate + a UDP-sugar  (cytosol)
   Genes: (FisN_22Hh192 and FisN_22Lh192) or (FisN_1Hh620 and FisN_1Lh620) or (FisN_13Lh252 and FisN_13Hh252)

274. UDP-sugar diphosphatase (UDPSUGARHYDRO-RXN)
   a UDP-sugar + H2O -> UMP + an α-D-aldose 1-phosphate + 2 H+  (cytosol)
   Genes: (FisN_4Lh213 and FisN_4Hh213) or (FisN_26Hh177 and FisN_26Lh177)

275. N-acetylglucosaminyl phosphotransferase (2.7.8.17-RXN)
   UDP-N-acetyl-α-D-glucosamine + an α-D-Man-(1→2)-α-D-Man-(1→2)-α-D-Man-(1→3)-[α-D-Man-(1→2)-α-D-Man-(1→3)-[α-D-Man-(1→6)]-α-D-Man-(1→6)]-β-D-Man-(1→4)-β-D-GlcNAc-(1→4)-α-D-GlcNAc-L-asparaginyl-[lysosomal protein] -> an α-D-GlcNAc-(phospho)-6-α-D-Man-(1→2)-α-D-Man-(1→2)-α-D-Man-(1→3)-[α-D-Man-(1→2)-α-D-Man-(1→3)-[α-D-Man-(1→6)]-α-D-Man-(1→6)]-β-D-Man-(1→4)-β-D-GlcNAc-(1→4)-α-D-GlcNAc-L-asparaginyl-[lysosomal protein] + UMP + H+  (cytosol)
   Genes: FisN_1Lh080 and FisN_1Hh080

276. 1-Carboxyvinyl carboxyphosphonate phosphorylmutase (decarboxylating) (2.7.8.23-RXN)
   1-carboxyvinyl carboxyphosphonate + H+ <-> CO2 + 3-(hydroxyphosphinoyl)pyruvate  (cytosol)
   Genes: FisN_12Lh336 and FisN_12Hh336

277. ATP:alpha-glucan, water phosphotransferase (2.7.9.4-RXN)
   an α-D-glucan + H2O + ATP -> [6-O-phospho-α-glucan] + AMP + phosphate + 2 H+  (cytosol)
   Genes: (FisN_13Lh194 and FisN_13Hh194) or (FisN_3Hh195 and FisN_3Lh195) or (FisN_15Lh021 and FisN_15Hh021)

278. (S)-3-Hydroxybutanoyl-CoA:NADP+ oxidoreductase (3-HYDROXYBUTYRYL-COA-DEHYDROGENASE-RXN)
   acetoacetyl-CoA + NADPH + H+ -> (S)-3-hydroxybutanoyl-CoA + NADP+  (cytosol)
   Genes: FisN_5Hh112 and FisN_5Lh112

279. acylglycerol lipase (3.1.1.23-RXN)
   a 1-acyl-sn-glycerol + H2O -> glycerol + a fatty acid + H+  (cytosol)
   Genes: (FisN_20Hh085 and FisN_20Lh085) or (FisN_16Hh096 and FisN_7Hh082 and FisN_7Lh082 and FisN_16Lh096) or (FisN_31Hh076) or (FisN_31Lh076)

280. platelet-activating factor acetylhydrolase (3.1.1.47-RXN)
   H2O + a 2-acetyl-1-alkyl-sn-glycero-3-phosphocholine -> acetate + a 1-alkyl-2-lyso-sn-glycero-3-phosphocholine + H+  (cytosol)
   Genes: (FisN_11Hh128 and FisN_11Lh128) or (FisN_5Lh502 and FisN_5Hh502) or (FisN_5Lh502 and FisN_2Hh461 and FisN_2Lh461 and FisN_24Hh085 and FisN_24Lh085 and FisN_5Hh502 and FisN_19Lh219 and FisN_19Hh219) or (FisN_3Hh187) or (FisN_3Lh187) or (FisN_22Hu251)

281. 4-Methylumbelliferyl-acetate acylhydrolase (3.1.1.56-RXN)
   4-methylumbelliferyl acetate + H2O -> H+ + acetate + 4-methylumbelliferone  (cytosol)
   Genes: FisN_12Hh049 and FisN_12Lh049

282. exoribonuclease II (3.1.13.1-RXN)
   RNase II degradation substrate mRNA + H2O -> a nucleoside 5'-monophosphate  (cytosol)
   Genes: (FisN_33Hu066 and FisN_9Lh034 and FisN_9Hh034) or (FisN_1Hh670 and FisN_1Lh670)

283. CCR4-NOT transcription complex subunit 6 (3.1.13.4-RXN)
   a mRNA with poly(A) tail + H2O -> an mRNA + AMP  (cytosol)
   Genes: (FisN_11Hh215 and FisN_11Lh215) or (FisN_25Lh072 and FisN_25Hh072) or (FisN_7Lh146 and FisN_7Hh146) or (FisN_3Lh344 and FisN_3Hh344) or (FisN_6Hh418 and FisN_6Lh418) or (FisN_3Hh148 and FisN_3Lh148) or (FisN_5Hh290 and FisN_5Lh290) or (FisN_23Lh209 and FisN_23Hh209) or (FisN_30Hh017 and FisN_30Lh017) or (FisN_36Lh048 and FisN_36Hh048)

284. palmitoyl-protein thioesterase (3.1.2.22-RXN)
   a palmitoylated protein + H2O -> palmitate + a protein  (cytosol)
   Genes: (FisN_20Hh035 and FisN_20Lh035) or (FisN_11Lh078 and FisN_11Hh078) or (FisN_1Hh092 and FisN_1Lh092) or (FisN_10Lh236 and FisN_10Hh236) or (FisN_30Hh004 and FisN_30Lh004)

285. carboxyl-terminal processing protease (3.4.21.102-RXN)
   a protein + H2O -> 2 a peptide + 2 H+  (cytosol)
   Genes: (FisN_13Hh095 and FisN_13Lh095) or (FisN_4Hh021 and FisN_4Lh021) or (FisN_6Hh156 and FisN_6Lh156) or (FisN_29Lh122 and FisN_29Hh122)

286. serine protease Do (3.4.21.107-RXN)
   H2O + a protein -> 2 a peptide + 2 H+  (cytosol)
   Genes: (FisN_19Hh113 and FisN_19Lh113) or (FisN_3Hu288)

287. 3.4.21.92-RXN (3.4.21.112-RXN)
   H2O + a protein -> 2 a peptide + 2 H+  (cytosol)
   Genes: FisN_1Lh612 and FisN_1Hh612

288. 3.4.21.92-RXN (3.4.21.19-RXN)
   a protein + H2O -> 2 a peptide + 2 H+  (cytosol)
   Genes: FisN_9Lh370 and FisN_9Lh369 and FisN_9Lh371 and FisN_9Hh370 and FisN_9Lh367 and FisN_9Hh364 and FisN_9Hh369 and FisN_9Hh367 and FisN_9Hh371 and FisN_9Hh368 and FisN_9Lh368 and FisN_9Lh366 and FisN_9Hh366 and FisN_9Lh364

289. prolyl oligopeptidase (3.4.21.26-RXN)
   a protein + H2O -> 2 a peptide + 2 H+  (cytosol)
   Genes: FisN_2Lh175 and FisN_2Hh175

290. plasma kallikrein (3.4.21.34-RXN)
   a protein + H2O -> 2 a peptide + 2 H+  (cytosol)
   Genes: (FisN_5Lh196) or (FisN_5Hh196)

291. 3.4.21.92-RXN (3.4.21.48-RXN)
   a protein + H2O -> 2 a peptide + 2 H+  (cytosol)
   Genes: FisN_19Hh324 and FisN_28Hu023 and FisN_26Lh086 and FisN_3Lh044 and FisN_9Lh013 and FisN_30Lu104 and FisN_19Lh324 and FisN_14Lh138 and FisN_14Hh133 and FisN_9Lh011 and FisN_9Lu022 and FisN_28Hh025 and FisN_14Lh133 and FisN_8Hh272 and FisN_9Hh011 and FisN_14Hh138 and FisN_9Hh013 and FisN_23Hh009 and FisN_20Lh180 and FisN_8Lh272 and FisN_3Hh044 and FisN_28Lh025 and FisN_23Lh009 and FisN_20Hh180 and FisN_28Lu053 and FisN_26Hh086

292. 3.4.21.92-RXN (3.4.21.53-RXN)
   a protein + H2O -> 2 a peptide + 2 H+  (cytosol)
   Genes: (FisN_1Lh075 and FisN_1Hh075) or (FisN_22Hh009 and FisN_22Lh009)

293. tryptase (3.4.21.59-RXN)
   H2O + a protein -> 2 a peptide + 2 H+  (cytosol)
   Genes: FisN_12Lh102

294. 3.4.21.92-RXN (3.4.21.66-RXN)
   a protein + H2O -> 2 a peptide + 2 H+  (cytosol)
   Genes: FisN_14Hh327 and FisN_14Lh327

295. ATP-dependent Clp protease, protease subunit (3.4.21.92-RXN)
   a protein + ATP + 2 H2O -> 2 a peptide + ADP + phosphate + 3 H+  (cytosol)
   Genes: (FisN_17Hh101 and FisN_17Lh101) or (FisN_20Lh167 and FisN_20Hh167) or (FisN_4Lh372 and FisN_4Hh372) or (FisN_17Lh042 and FisN_17Hh042) or (FisN_18Lh107 and FisN_18Hh107) or (FisN_11Hh357 and FisN_11Lh357) or (FisN_1Lh568 and FisN_1Hh568) or (FisN_15Lh057 and FisN_15Hh057) or (FisN_15Lh147 and FisN_15Hh147) or (FisN_1Hh243 and FisN_1Lh243)

296. 3.4.21.92-RXN (3.4.21.96-RXN)
   a protein + H2O -> 2 a peptide + 2 H+  (cytosol)
   Genes: FisN_21Lh041 and FisN_21Hh041 and FisN_11Lh312 and FisN_11Hh311 and FisN_11Hu316 and FisN_29Lh023 and FisN_11Hh312 and FisN_11Lh315 and FisN_29Hh023 and FisN_11Hh317 and FisN_29Lh022 and FisN_29Hh022 and FisN_11Lh309 and FisN_11Hh308 and FisN_11Lh317 and FisN_11Hh315 and FisN_11Hh309 and FisN_11Lh311 and FisN_11Lh308

297. 3.4.21.92-RXN (3.4.22.1-RXN)
   a protein + H2O -> 2 a peptide + 2 H+  (cytosol)
   Genes: (FisN_17Lh081 and FisN_17Hh081) or (FisN_1Lh388 and FisN_6Lh302 and FisN_6Hh302 and FisN_6Hh300 and FisN_1Hh388 and FisN_6Lh300) or (FisN_13Lh093 and FisN_1Lh723 and FisN_1Hh723 and FisN_13Hh093) or (FisN_20Lu199) or (FisN_6Hh054 and FisN_6Lh054)

298. cathepsin L (3.4.22.15-RXN)
   a protein + H2O -> 2 a peptide + 2 H+  (cytosol)
   Genes: (FisN_13Lh093 and FisN_1Lh723 and FisN_1Hh723 and FisN_13Hh093) or (FisN_22Lh232 and FisN_22Hh232) or (FisN_6Hh054 and FisN_6Lh054) or (FisN_4Hh145) or (FisN_1Lh388 and FisN_6Lh302 and FisN_6Hh302 and FisN_6Hh300 and FisN_1Hh388 and FisN_6Lh300)

299. 3.4.21.92-RXN (3.4.22.16-RXN)
   H2O + a protein -> 2 a peptide + 2 H+  (cytosol)
   Genes: (FisN_1Lh371 and FisN_1Hh371) or (FisN_6Hh054 and FisN_6Lh054) or (FisN_1Lh388 and FisN_6Lh302 and FisN_6Hh302 and FisN_6Hh300 and FisN_1Hh388 and FisN_6Lh300) or (FisN_13Lh093 and FisN_1Lh723 and FisN_1Hh723 and FisN_13Hh093)

300. 3.4.21.92-RXN (3.4.22.27-RXN)
   H2O + a protein -> 2 a peptide + 2 H+  (cytosol)
   Genes: FisN_13Lh093 and FisN_1Lh723 and FisN_1Hh723 and FisN_13Hh093

301. 3.4.21.92-RXN (3.4.22.34-RXN)
   H2O + a protein -> 2 a peptide + 2 H+  (cytosol)
   Genes: (FisN_18Hh104 and FisN_18Lh104) or (FisN_4Lh136 and FisN_4Hh136)

302. 3.4.21.92-RXN (3.4.22.38-RXN)
   a protein + H2O -> 2 a peptide + 2 H+  (cytosol)
   Genes: (FisN_6Hh054 and FisN_6Lh054) or (FisN_13Lh093 and FisN_1Lh723 and FisN_1Hh723 and FisN_13Hh093) or (FisN_4Hh145)

303. cathepsin O (3.4.22.42-RXN)
   H2O + a protein -> 2 a peptide + 2 H+  (cytosol)
   Genes: (FisN_4Hh009) or (FisN_4Lh009)

304. 3.4.21.92-RXN (3.4.23.1-RXN)
   H2O + a protein -> 2 a peptide + 2 H+  (cytosol)
   Genes: FisN_19Lu218

305. 3.4.21.92-RXN (3.4.23.25-RXN)
   H2O + a protein -> 2 a peptide + 2 H+  (cytosol)
   Genes: (FisN_1Hh027 and FisN_1Lh027) or (FisN_5Lh266 and FisN_5Hh266)

306. 3.4.21.92-RXN (3.4.23.34-RXN)
   a protein + H2O -> 2 a peptide + 2 H+  (cytosol)
   Genes: (FisN_1Hh027 and FisN_1Lh027) or (FisN_5Lh266 and FisN_5Hh266)

307. cathepsin D (3.4.23.5-RXN)
   H2O + a protein -> 2 a peptide + 2 H+  (cytosol)
   Genes: (FisN_1Hh027 and FisN_1Lh027) or (FisN_5Lh266 and FisN_5Hh266)

308. 3.4.21.92-RXN (3.4.24.15-RXN)
   H2O + a protein -> 2 a peptide + 2 H+  (cytosol)
   Genes: (FisN_25Lh127 and FisN_30Hh080 and FisN_30Lh080 and FisN_25Hh127) or (FisN_15Lh052 and FisN_15Hh052) or (FisN_26Lu131)

309. 3.4.21.92-RXN (3.4.24.36-RXN)
   H2O + a protein -> 2 a peptide + 2 H+  (cytosol)
   Genes: FisN_3Lh237 and FisN_3Hh237

310. 3.4.21.92-RXN (3.4.24.37-RXN)
   H2O + a protein -> 2 a peptide + 2 H+  (cytosol)
   Genes: (FisN_25Lh127 and FisN_30Hh080 and FisN_30Lh080 and FisN_25Hh127) or (FisN_15Lh052 and FisN_15Hh052) or (FisN_26Lu131)

311. 3.4.21.92-RXN (3.4.24.40-RXN)
   H2O + a protein -> 2 H+ + 2 a peptide  (cytosol)
   Genes: (FisN_30Hh113 and FisN_30Lh113 and FisN_2Hh541 and FisN_2Lh541) or (FisN_14Hh327 and FisN_14Lh327)

312. protease III (3.4.24.55-RXN)
   a protein + H2O -> 2 a peptide + 2 H+  (cytosol)
   Genes: (FisN_17Lh043) or (FisN_17Hh043)

313. 3.4.21.92-RXN (3.4.24.61-RXN)
   H2O + a protein -> 2 a peptide + 2 H+  (cytosol)
   Genes: FisN_17Hh250 and FisN_17Lh250

314. 20S proteasome subunit alpha 3 (3.4.25.1-RXN)
   H2O + a protein -> 2 a peptide + 2 H+  (cytosol)
   Genes: (FisN_13Hh347 and FisN_13Lh347) or (FisN_1Hh495 and FisN_1Lh495) or (FisN_8Hh096 and FisN_8Lh096) or (FisN_3Lh354 and FisN_3Hh354) or (FisN_12Lh036 and FisN_12Hh036) or (FisN_3Lh364 and FisN_3Hh364) or (FisN_1Lh093 and FisN_1Hh093) or (FisN_13Hh128 and FisN_13Lh128) or (FisN_16Hh157 and FisN_16Lh157) or (FisN_5Lh228 and FisN_5Hh228) or (FisN_4Lh451 and FisN_4Hh451) or (FisN_4Hh448 and FisN_4Lh448) or (FisN_15Lh289 and FisN_15Hh289) or (FisN_9Lh244 and FisN_9Hh244) or (FisN_13Hh353 and FisN_13Lh353) or (FisN_12Lu394) or (FisN_12Hu225) or (FisN_9Hh039 and FisN_9Lh039) or (FisN_25Lh068 and FisN_25Hh068) or (FisN_5Lh029 and FisN_5Hh029) or (FisN_1Lh262 and FisN_1Hh262) or (FisN_19Lh183 and FisN_19Hh183) or (FisN_20Hh169 and FisN_20Lh169) or (FisN_2Lh149 and FisN_2Hh149 and FisN_26Hh052 and FisN_26Lh052) or (FisN_3Hu337) or (FisN_12Lh036 and FisN_3Hu337 and FisN_12Hh036) or (FisN_4Hh143 and FisN_4Lh143 and FisN_2Hh390 and FisN_2Lh390) or (FisN_26Lh065) or (FisN_26Hh065)

315. 3.6.4.7-RXN
   a protein [cytosol] + ATP [cytosol] + H2O [cytosol] -> a protein [extracellular] + ADP [cytosol] + phosphate [cytosol] + H+ [cytosol]
   Genes: (FisN_18Lu047) or (FisN_2Hu429)

316. ATP phosphohydrolase (protein-secreting) (3.6.4.8-RXN)
   ATP + H2O + a protein -> ADP + phosphate + H+ + an unfolded protein  (cytosol)
   Genes: (FisN_14Hh333 and FisN_14Lh333) or (FisN_16Hh157 and FisN_16Lh157) or (FisN_23Lh109 and FisN_23Hh109) or (FisN_18Lh106 and FisN_18Hh106) or (FisN_23Lh061 and FisN_23Hh061) or (FisN_3Hh423 and FisN_3Lh423)

317. chaperonin GroES (RXN0-1061)
   an unfolded protein + ATP + H2O -> a protein + ADP + phosphate + H+  (cytosol)
   Genes: (FisN_6Lh372 and FisN_6Hh372) or (FisN_11Hh197 and FisN_11Lh197) or (FisN_6Hh139 and FisN_6Lh139) or (FisN_12Lh243 and FisN_12Hh243) or (FisN_4Hh006 and FisN_4Lh006) or (FisN_15Hh251 and FisN_15Lh251) or (FisN_13Lh105 and FisN_10Lh165 and FisN_10Hh165) or (FisN_14Hh201 and FisN_14Lh201) or (FisN_22Hh259) or (FisN_10Hh240) or (FisN_10Lh240) or (FisN_15Lh154) or (FisN_22Lh259) or (FisN_15Hh154)

318. arginyl-tRNA---protein transferase (ARGINYLTRANSFERASE-RXN)
   an L-arginyl-[tRNAArg] + a protein -> a tRNAArg + an N-terminal arginyl-[protein]  (cytosol)
   Genes: (FisN_11Lh102 and FisN_11Hh102) or (FisN_1Lu513)

319. leucyl/phenylalanyl-tRNA---protein transferase (RXN-17847)
   an L-phenylalanyl-[tRNAPhe] + an N-terminal arginyl-[protein] -> L-phenylalanyl-L-arginyl-[protein] + a tRNAPhe + H+  (cytosol)
   Genes: FisN_11Lh102

320. ATP-dependent HslUV protease, peptidase subunit HslV (RXN-11136)
   a protein + ATP + H2O -> 2 a peptide + ADP + phosphate  (cytosol)
   Genes: FisN_8Hh283 and FisN_8Lh283

321. RXN-20761
   a protein [cytosol] + H2O [cytosol] + ATP [cytosol] -> a protein [extracellular] + phosphate [cytosol] + ADP [cytosol] + H+ [cytosol]
   Genes: (FisN_18Lh235 and FisN_18Hh235) or (FisN_4Lh305 and FisN_4Hh305) or (FisN_16Hu272 and FisN_16Hh277 and FisN_16Lh277 and FisN_16Hu273 and FisN_16Lu275 and FisN_16Lu274) or (FisN_3Lh546 and FisN_3Hh546) or (FisN_1Lh057 and FisN_1Hh057) or (FisN_8Hh256 and FisN_8Lh256)

322. ATP-dependent metalloprotease (RXN0-3221)
   a protein + H2O -> 2 a peptide + 2 H+  (cytosol)
   Genes: (FisN_5Hh067 and FisN_5Lh067) or (FisN_4Hu124) or (FisN_3Hh271 and FisN_3Lh271) or (FisN_11Lh340 and FisN_11Hh340)

323. 3.4.11.2-RXN (RXN0-5195)
   a protein + H2O -> 2 a peptide + 2 H+  (cytosol)
   Genes: (FisN_21Lh232) or (FisN_4Hh334) or (FisN_21Lh041) or (FisN_19Lh183) or (FisN_6Lh156) or (FisN_4Hh377) or (FisN_4Lh451) or (FisN_3Lh354) or (FisN_13Hh354) or (FisN_21Hh041) or (FisN_3Hh354) or (FisN_8Hh283) or (FisN_3Lh538) or (FisN_22Hh232) or (FisN_19Hh183) or (FisN_1Lh171) or (FisN_1Lh723) or (FisN_4Hh451) or (FisN_13Hh093) or (FisN_22Lh232) or (FisN_13Lh366) or (FisN_11Lh312) or (FisN_13Lu015) or (FisN_11Hu316) or (FisN_17Lh042) or (FisN_29Lh023) or (FisN_11Hh311) or (FisN_13Hh366) or (FisN_11Lh315) or (FisN_11Hh312) or (FisN_29Hh023) or (FisN_13Hh122) or (FisN_5Lh035) or (FisN_13Lh122) or (FisN_12Lu394) or (FisN_1Hh723) or (FisN_11Hh317) or (FisN_17Hh042) or (FisN_13Hu119) or (FisN_29Lh022) or (FisN_11Lh309) or (FisN_29Hh022) or (FisN_26Lh028) or (FisN_4Lh394) or (FisN_5Hh035) or (FisN_13Lh354) or (FisN_13Lu135) or (FisN_20Hh169) or (FisN_30Hh054) or (FisN_8Lh283) or (FisN_30Lh054) or (FisN_11Lh308) or (FisN_11Hh308) or (FisN_6Hh156) or (FisN_11Lh317) or (FisN_21Hh232) or (FisN_4Lh334) or (FisN_11Hh315) or (FisN_20Lh169) or (FisN_4Hh394) or (FisN_11Hh309) or (FisN_13Lh093) or (FisN_11Lh311) or (FisN_1Hh171) or (FisN_3Hh538) or (FisN_4Lh377)

324. acyl-[acyl-carrier-protein] synthetase  (n-C16:0) (RXN-13267)
   palmitate + a soluble [acyl-carrier protein] + ATP -> a palmitoyl-[acp] + AMP + diphosphate  (cytosol)
   Genes: FisN_26Lh078 and FisN_26Hh078

325. putative holliday junction resolvase (3.1.22.4-RXN)
   DNA combined with exogenous DNA to form a recombinational junction + H2O -> resolution of recombinational junction formation of two intact strands  (cytosol)
   Genes: (FisN_14Lh004 and FisN_14Hh004) or (FisN_1Lh160 and FisN_1Hh160) or (FisN_21Lh046 and FisN_21Hh046) or (FisN_25Lh076 and FisN_25Hh076)

326. ribonuclease Z (3.1.26.11-RXN)
   a tRNA precursor + H2O -> mature tRNA + a single-stranded oligoribonucleotide  (cytosol)
   Genes: (FisN_17Lh019 and FisN_17Hh019) or (FisN_7Hh177 and FisN_7Lh177) or (FisN_14Hu212) or (FisN_1Lh368 and FisN_1Hh368)

327. RNase E (3.1.26.12-RXN)
   RNase E degradation substrate mRNA + H2O -> an mRNA fragment  (cytosol)
   Genes: FisN_4Hh024 and FisN_21Hh265 and FisN_21Lh265 and FisN_4Lh024

328. RNase III (3.1.26.3-RXN)
   RNase III mRNA processing substrate + 2 H2O -> RNase III processing product mRNA + 2 an mRNA fragment  (cytosol)
   Genes: (FisN_2Lh053) or (FisN_2Lh515 and FisN_2Hh515)

329. ribonuclease HII (3.1.26.4-RXN)
   a RNA-DNA hybrid + H2O -> DNA + a nucleoside 5'-monophosphate  (cytosol)
   Genes: (FisN_19Hh280 and FisN_19Lh280) or (FisN_6Hh273 and FisN_6Lh273) or (FisN_24Lh049 and FisN_24Hh049)

330. soluble epoxide hydrolase / lipid-phosphate phosphatase (3.1.3.76-RXN)
   (9S,10S)-10-hydroxy-9-(phosphooxy) octadecanoate + H2O -> (9S,10S)-9,10-dihydroxyoctadecanoate + phosphate  (cytosol)
   Genes: FisN_8Hh391

331. 5-(Methylthio)-2,3-dioxopentyl-phosphate phosphohydrolase (3.1.3.77-RXN)
   5-(methylsulfanyl)-2,3-dioxopentyl 1-phosphate + H2O -> H+ + 1,2-dihydroxy-5-(methylsulfanyl)pent-1-en-3-one + phosphate  (cytosol)
   Genes: FisN_7Hh302 and FisN_7Lh302

332. staphylococcal nuclease domain-containing protein 1 (3.1.31.1-RXN)
   a generic polynucleotide substrate + H2O -> a 3' phosphooligonucleotide RNA + a nucleoside 3'-monophosphate  (cytosol)
   Genes: (FisN_10Lh233 and FisN_10Hh233 and FisN_1Lu419 and FisN_23Hu168) or (FisN_17Lh235) or (FisN_17Hh235)

333. 1-phosphatidylinositol phosphodiesterase (3.1.4.10-RXN)
   a 1-phosphatidyl-1D-myo-inositol -> a 1,2-diacyl-sn-glycerol + D-myo-inositol 1,2-cyclic phosphate  (cytosol)
   Genes: (FisN_22Lu025) or (FisN_2Hu329 and FisN_UnNu098)

334. 3',5'-cyclic-nucleotide phosphodiesterase (3.1.4.17-RXN)
   a nucleoside cyclic 3',5'-monophosphate + H2O -> a nucleoside 5'-monophosphate + H+  (cytosol)
   Genes: (FisN_8Hh205 and FisN_8Lh205) or (FisN_13Hh207 and FisN_13Lh207) or (FisN_20Hh101 and FisN_20Lh101) or (FisN_1Hh215 and FisN_1Lh215) or (FisN_10Hh267 and FisN_10Lh268 and FisN_10Lh106 and FisN_10Lh267 and FisN_14Hu308 and FisN_10Hh106 and FisN_10Hh268) or (FisN_4Hh231 and FisN_4Lh231) or (FisN_1Hh183 and FisN_1Lh183) or (FisN_20Hh079) or (FisN_9Lh028) or (FisN_20Lh079) or (FisN_20Hu212) or (FisN_20Lu004)

335. 1-alkyl-sn-glycero-3-phosphoethanolamine ethanolaminehydrolase (3.1.4.39-RXN)
   a 1-alkyl-2-lyso-sn-glycero-3-phosphoethanolamine + H2O -> ethanolamine + a 1-alkyl-sn-glycerol 3-phosphate + H+  (cytosol)
   Genes: FisN_25Hh208 and FisN_25Lh208

336. N-acetyl-D-galactosamine-6-sulfate 6-sulfohydrolase (3.1.6.4-RXN)
   a [chondroitin-sulfate] containing 6-O-sulfo-N-acetylgalactosamine + H2O -> chondroitin-[core protein] + sulfate + H+  (cytosol)
   Genes: FisN_3Hh565 and FisN_3Lh565

337. 1,6-alpha-D-mannan mannanohydrolase (3.2.1.101-RXN)
   an unbranched α-(1,6)-D-mannan + H2O -> 2 a 1,6-α-D-mannosyloligosaccharide  (cytosol)
   Genes: FisN_23Lh207 and FisN_23Hh207

338. beta-galactosidase (3.2.1.23-RXN)
   a β-D-galactoside + H2O -> a non galactosylated galactose acceptor + Galactose  (cytosol)
   Genes: (FisN_21Hh127 and FisN_21Lh127) or (FisN_22Hh200 and FisN_22Lh200)

339. RXN-14409
   aldehydo-D-galactose <-> Galactose  (cytosol)

340. lysosomal alpha-mannosidase (3.2.1.24-RXN)
   an α-D-mannoside + H2O -> α-D-mannopyranose + a non glycosylated sugar acceptor  (cytosol)
   Genes: (FisN_10Lh201) or (FisN_10Hh201)

341. beta-D-mannosidase (3.2.1.25-RXN)
   a β-D-mannoside + H2O -> β-D-mannopyranose + a non glycosylated sugar acceptor  (cytosol)
   Genes: (FisN_17Hh027 and FisN_17Lh027) or (FisN_10Lh410 and FisN_10Hh410 and FisN_1Hh002 and FisN_1Lh002)

342. 3.2.1.35-RXN
   hyaluronan + H2O -> hyaluronate  (cytosol)
   Genes: FisN_2Lh305 and FisN_2Hh305

343. alpha-D-galactosyl-(1->4)-beta-D-galactosyl-(1->4)-beta-D-glucosyl-(1&harr,1)-ceramide galactohydrolase (3.2.1.47-RXN)
   a globotriosylceramide + H2O -> a lactosylceramide + Galactose  (cytosol)
   Genes: FisN_16Lh109 and FisN_16Hh109

344. hexosaminidase (3.2.1.52-RXN)
   an N-acetyl-β-D-hexosaminide + H2O -> an alcohol + an N-acetyl-β-D-hexosamine  (cytosol)
   Genes: (FisN_20Lh110) or (FisN_20Hh110)

345. 1,3-(1,3,1,4)-beta-D-glucan 3(4)-glucanohydrolase (3.2.1.6-RXN)
   a β-D-glucan with a C3-substituted glucose + H2O -> 2 a β-D glucan  (cytosol)
   Genes: (FisN_1Hh405 and FisN_1Lh405) or (FisN_23Hh083 and FisN_19Lh064 and FisN_23Lh083 and FisN_19Hh064) or (FisN_4Lh335 and FisN_4Hh335 and FisN_4Hu336 and FisN_23Hh055 and FisN_23Lh055)

346. RXN-12384 (3.2.1.68-RXN)
   H2O + a (1,4)-α-glucan containing a (1→6)-α-D-glucan branch -> 2 a (1→4)-α-D-glucan  (cytosol)
   Genes: FisN_2Hh454 and FisN_20Hh218 and FisN_2Lh454 and FisN_20Lh218

347. 2,6-beta-D-Fructan fructanohydrolase (ALPHA-AMYL-RXN)
   H2O + a (1→4)-α-D-glucan -> a (1→4)-α-D-glucan  (cytosol)
   Genes: (FisN_3Hh376 and FisN_3Lh376) or (FisN_5Lh013 and FisN_3Lh170 and FisN_3Hh170)

348. MALTODEXGLUCOSID-RXN
   a (1→4)-α-D-glucan + H2O -> a (1→4)-α-D-glucan + D-glucopyranose  (cytosol)
   Genes: (FisN_5Hh368 and FisN_5Lh368) or (FisN_14Hh234 and FisN_14Lh234)

349. RXN-1827
   a (1→4)-α-D-glucan + H2O -> a (1→4)-α-D-glucan + β-maltose  (cytosol)
   Genes: FisN_9Hh236 and FisN_9Lh236

350. (1->4)-alpha-D-glucan:(1->4)-alpha-D-glucan 6-alpha-D-[(1->4)-alpha-D-glucano]-transferase (RXN-7710)
   a (1→4)-α-D-glucan -> starch  (cytosol)
   Genes: FisN_4Hh005 and FisN_4Lh005

351. 1,4-alpha-D-glucan glucanohydrolase (3.2.1.1-RXN)
   starch + H2O -> maltose + glucose  (cytosol)
   Genes: (FisN_3Hh376 and FisN_3Lh376) or (FisN_5Lh013 and FisN_3Lh170 and FisN_3Hh170)

352. 1,4-alpha-D-glucan glucanohydrolase (RXN-1823)
   starch + H2O -> a large-branched glucan  (cytosol)
   Genes: (FisN_3Hh376 and FisN_3Lh376) or (FisN_5Lh013 and FisN_3Lh170 and FisN_3Hh170)

353. RXN0-5181
   a (1→4)-α-D-glucan + H2O -> a (1→4)-α-D-glucan + maltohexaose  (cytosol)
   Genes: (FisN_3Hh376 and FisN_3Lh376) or (FisN_5Lh013 and FisN_3Lh170 and FisN_3Hh170)

354. Maltodextrin glucosidase (maltohexaose) (RXN-14282)
   maltohexaose + H2O -> maltopentaose + D-glucopyranose  (cytosol)
   Genes: (FisN_5Hh368 and FisN_5Lh368) or (FisN_14Hh234 and FisN_14Lh234)

355. Maltodextrin glucosidase (maltopentaose) (RXN-14281)
   maltopentaose + H2O -> maltotetraose + D-glucopyranose  (cytosol)
   Genes: (FisN_5Hh368 and FisN_5Lh368) or (FisN_14Hh234 and FisN_14Lh234)

356. arabinogalactan 4-beta-D-galactanohydrolase (3.2.1.89-RXN)
   a type I plant arabinogalactan + H2O -> (1→4)-β-D-galactotetraose  (cytosol)
   Genes: FisN_3Hh004 and FisN_11Hu038 and FisN_31Hh027 and FisN_3Hh064 and FisN_3Lh004 and FisN_31Lh027 and FisN_3Hu005 and FisN_24Lh239 and FisN_3Hh045 and FisN_11Hh151 and FisN_3Lh045 and FisN_24Hh239 and FisN_3Lh064 and FisN_11Lh151 and FisN_11Lu039

357. DNA-3-methyladenine glycosylase II (3.2.2.21-RXN)
   an alkylated DNA + H2O -> a DNA containing an apurinic/apyrimidinic site + an alkylated nucleobase  (cytosol)
   Genes: FisN_10Lh033 and FisN_16Hu196 and FisN_16Lu198 and FisN_10Hh033

358. 2,6-diamino-4-hydroxy-5(N-methyl)formamidopyrimidine-DNA glycosylase (3.2.2.23-RXN)
   a ring-opened 7-methylguanine in DNA + H2O -> 2,6-diamino-4-hydroxy-5-(N-methyl)formamidopyrimidine + a 5'-phospho-[DNA] + a [DNA]-nucleotide-3'-phosphate + 4-oxo-2-pentenal + 2 H+  (cytosol)
   Genes: (FisN_4Hu563) or (FisN_22Lh136 and FisN_22Hh136) or (FisN_11Lh300 and FisN_11Hh300)

359. soluble epoxide hydrolase / lipid-phosphate phosphatase (3.3.2.10-RXN)
   an epoxide + H2O -> a glycol  (cytosol)
   Genes: FisN_8Hh391

360. leucyl aminopeptidase (3.4.11.1-RXN)
   a peptide with an N-terminal Xaa-L-proline + H2O -> a proteinogenic amino acid + a peptide with an N-terminal L-proline + H+  (cytosol)
   Genes: (FisN_4Lh133 and FisN_4Hh133) or (FisN_23Hu071) or (FisN_31Lu024) or (FisN_5Lh149 and FisN_5Hh149) or (FisN_5Hh414 and FisN_5Lh445 and FisN_5Lh414 and FisN_5Hh445) or (FisN_9Hh128 and FisN_9Lh128) or (FisN_12Lh361 and FisN_12Hh361) or (FisN_1Hh635 and FisN_1Lh635)

361. Pro-X aminopeptidase (3.4.11.5-RXN)
   a peptide with an N-terminal L-proline + H2O -> L-proline + a peptide  (cytosol)
   Genes: (FisN_7Hh032 and FisN_7Lh032) or (FisN_19Lh316 and FisN_19Hh316) or (FisN_28Lu122 and FisN_7Hh032 and FisN_7Lh032)

362. methionyl aminopeptidase (3.4.11.18-RXN)
   a peptide with an N-terminal L-methionine + H2O -> L-methionine + a peptide  (cytosol)
   Genes: (FisN_3Lh539 and FisN_3Hh539) or (FisN_3Lh028 and FisN_3Hh028) or (FisN_15Lh021 and FisN_15Hh021) or (FisN_9Hh051 and FisN_9Lh051) or (FisN_13Lh194 and FisN_13Hh194) or (FisN_2Lh129 and FisN_2Hh129) or (FisN_15Hh292)

363. D-aminopeptidase (3.4.11.19-RXN)
   a peptide with an N-terminal D-amino acid + H2O -> a peptide + a D-amino acid  (cytosol)
   Genes: FisN_21Lh008 and FisN_21Hh008

364. D-amino-acid oxidase (D-AMINO-ACID-OXIDASE-RXN)
   a D-amino acid + H2O + dioxygen -> a 2-oxo carboxylate + ammonium + hydrogen peroxide  (cytosol)
   Genes: (FisN_24Hu260 and FisN_27Lu010) or (FisN_11Lh117 and FisN_11Hh117)

365. aminopeptidase N (3.4.11.2-RXN)
   a peptide with an N-terminal L-alanine + H2O -> L-alanine + a peptide  (cytosol)
   Genes: (FisN_24Lh200 and FisN_24Hh200) or (FisN_1Hh189 and FisN_1Lh189) or (FisN_16Lh237) or (FisN_16Hh237)

366. aspartyl aminopeptidase (3.4.11.21-RXN)
   a peptide with an N-terminal L-aspartate + H2O -> L-aspartate + a peptide  (cytosol)
   Genes: (FisN_8Hh228 and FisN_8Lh228) or (FisN_9Lh084 and FisN_9Hh084 and FisN_9Hh222 and FisN_9Lh222)

367. Xaa-Pro aminopeptidase (3.4.11.9-RXN)
   H2O + a peptide with an N-terminal Xaa-L-proline -> a proteinogenic amino acid + a peptide with an N-terminal L-proline + H+  (cytosol)
   Genes: (FisN_4Lh133 and FisN_4Hh133) or (FisN_23Hu071) or (FisN_31Lu024) or (FisN_5Lh149 and FisN_5Hh149) or (FisN_9Hh128 and FisN_9Lh128) or (FisN_12Lh361 and FisN_12Hh361) or (FisN_1Hh635 and FisN_1Lh635)

368. PepE gene product (Salmonella typhimurium) (3.4.13.21-RXN)
   a dipetide with an N-terminal L-aspartate + H2O -> L-aspartate + a proteinogenic amino acid  (cytosol)
   Genes: (FisN_1Hh189 and FisN_1Lh189) or (FisN_2Hh267 and FisN_2Lh267)

369. Xaa-Pro dipeptidase (3.4.13.9-RXN)
   a dipeptide with a C-terminal L-proline + H2O -> a proteinogenic amino acid + L-proline  (cytosol)
   Genes: (FisN_12Lh361 and FisN_12Hh361) or (FisN_6Lh356 and FisN_6Hh356)

370. DAP I (3.4.14.1-RXN)
   a dipeptidyl-peptidase I substrate + H2O -> a dipeptide + a peptide + 2 H+  (cytosol)
   Genes: (FisN_13Hh370 and FisN_13Lh370) or (FisN_17Hh097 and FisN_17Lh097) or (FisN_6Hh054 and FisN_6Lh054)

371. tripeptidyl-peptidase II (3.4.14.10-RXN)
   a tripeptidyl-peptidase II substrate + H2O -> a tripeptide + a peptide + 2 H+  (cytosol)
   Genes: FisN_14Hh132 and FisN_14Lh132

372. dipeptidyl-peptidase II (3.4.14.2-RXN)
   H2O + a dipeptidyl-peptidase II substrate -> a dipeptide + a peptide + 2 H+  (cytosol)
   Genes: (FisN_12Hh121 and FisN_12Lh121) or (FisN_17Hh097 and FisN_17Lh097) or (FisN_13Hh370 and FisN_13Lh370) or (FisN_32Lh010 and FisN_32Hh010) or (FisN_28Hh058) or (FisN_7Lh050) or (FisN_28Lh058) or (FisN_16Hh152) or (FisN_7Hh050) or (FisN_9Hh052) or (FisN_16Lh152) or (FisN_9Lh052)

373. dipeptidyl carboxypeptidase (3.4.14.4-RXN)
   a dipeptidyl-peptidase III substrate + H2O -> a peptide + a dipeptide + 2 H+  (cytosol)
   Genes: (FisN_17Hh097 and FisN_17Lh097) or (FisN_13Hh370 and FisN_13Lh370)

374. dipeptidyl-peptidase 4 (3.4.14.5-RXN)
   a dipeptidyl-peptidase IV substrate + H2O -> a dipeptide + a peptide + 2 H+  (cytosol)
   Genes: (FisN_15Lh211 and FisN_15Hh211) or (FisN_17Hh097 and FisN_17Lh097) or (FisN_13Hh370 and FisN_13Lh370)

375. TPP (3.4.14.9-RXN)
   a tripeptidyl-peptidase I substrate + H2O -> a peptide + 2 H+ + a tripeptide  (cytosol)
   Genes: FisN_14Hh132 and FisN_14Lh132

376. peptidyl-dipeptidase Dcp (3.4.15.5-RXN)
   a peptidyl-dipeptidase Dcp substrate + H2O -> a peptide + a dipeptide  (cytosol)
   Genes: FisN_15Lh052 and FisN_15Hh052

377. lysosomal Pro-X carboxypeptidase (3.4.16.2-RXN)
   a lysosomal Pro-Xaa carboxypeptidase substrate + H2O -> a peptide with a C-terminal L-proline + a proteinogenic amino acid  (cytosol)
   Genes: (FisN_32Lh010 and FisN_32Hh010) or (FisN_12Hh121 and FisN_12Lh121)